Organism: Pantoea wallisii. Proteins placed by automatic annotation (unreviewed entries).

Member: 2-dehydro-3-deoxy-phosphogluconate aldolase (EC 4.1.2.14). Genes: HA48_00990 (A0A1X1DED7)
  2-dehydro-3-deoxy-6-phospho-D-gluconate = D-glyceraldehyde 3-phosphate + pyruvate [RHEA:17089]

Pathway: glyoxylate and dicarboxylate metabolism (carbohydrate metabolism) in Pantoea wallisii.
